MapMan bin: Cell cycle organisation > cytokinesis > preprophase microtubule organization > TON1-TRM-PP2A (TTP) preprophase band formation complex > catalytic component PP2A-phosphatase
Species: Avicennia marina
Database: MapMan bin assignment (PLAZA 5.0)
Identifier: 13.4.1.2.3
Parent bin: Cell cycle organisation > cytokinesis > preprophase microtubule organization > TON1-TRM-PP2A (TTP) preprophase band formation complex

Genes assigned to this bin (8):
MSTRG.17076, MSTRG.4995, MSTRG.652, MSTRG.7845, MSTRG.2370, MSTRG.20620, MSTRG.28105, MSTRG.18867
